# Teichoic acid biosynthesis - Mycolicibacterium mucogenicum
KEGG pathway mmuc00552
Organism: Mycolicibacterium mucogenicum (Prokaryotes > Bacteria > Actinomycetota > Mycolicibacterium)
Genes are placed on KEGG's reference pathway by orthology. The organism may not use every step.
Only part of this genome's gene assignments is listed here.
Class: Metabolism > Glycan biosynthesis and metabolism

Reactions:
- di-trans,poly-cis-Undecaprenyl diphosphate => di-trans,poly-cis-Undecaprenyl phosphate. di-trans,poly-cis-Undecaprenyl diphosphate + H2O <=> di-trans,poly-cis-Undecaprenyl phosphate + Orthophosphate (R05627, EC 3.6.1.27). Catalysed by undecaprenyl-diphosphatase: C1S78_010030.
